Pathway: Virion - Herpesvirus - Alexandromys fortis (reed vole)
KEGG pathway mfot03266
Organism: Alexandromys fortis (reed vole) (Eukaryotes > Animals > Mammals > Rodents)
Genes are placed on KEGG's reference pathway by orthology. The organism may not use every step.
Class: Genetic Information Processing > Information processing in viruses

Genes
  Ide (126511549): insulin-degrading enzyme isoform X1 [K01408; EC 3.4.24.56]
  Tnfrsf14 (126508224): tumor necrosis factor receptor superfamily member 14 [K05152]
  Nectin1 (126487364): poliovirus receptor-related protein 1 [K06081]
  Itga5 (126491193): integrin alpha 5 [K06484]
  Itgb3 (126487550): integrin beta-3 isoform X1 [K06493]
  Nectin2 (126490977): poliovirus receptor-related protein 2 [K06531]
  Igf2r (126497712): cation-independent mannose-6-phosphate receptor [K06564]
